Pathway: One carbon pool by folate - Haloferax denitrificans MBLA0123
KEGG pathway hdr00670
Organism: Haloferax denitrificans MBLA0123
Genes are placed on KEGG's reference pathway by orthology. The organism may not use every step.
Only part of this genome's gene assignments is listed here.
Class: Metabolism > Metabolism of cofactors and vitamins

## Genes
  lpdA (ACOZ39_13820): dihydrolipoyl dehydrogenase [K00382; EC 1.8.1.4]
